Organism: Monodelphis domestica
Source: TargetScanHuman 8.0
Method: default predictions from seed matches in 3' UTRs; a lower score predicts stronger repression; sites lie in this species' sequence aligned to the human 3' UTR, and genes are matched by the human symbol

Cumulative weighted context++ score -0.4 or lower (3):
FZD8, EBF1, LIN28B

Score from -0.4 to -0.2 (51):
- ASB7 (ankyrin repeat and SOCS box containing 7)
- C1D (C1D nuclear receptor corepressor)
- COLQ (collagen like tail subunit of asymmetric acetylcholinesterase)
- DCAF12 (DDB1 and CUL4 associated factor 12)
- DGCR8 (DGCR8 microprocessor complex subunit)
- DPYSL2 (dihydropyrimidinase like 2)
- EEF1A1 (eukaryotic translation elongation factor 1 alpha 1)
- EIF3J (eukaryotic translation initiation factor 3 subunit J)
- EIF4A2 (eukaryotic translation initiation factor 4A2)
- ETS1 (ETS proto-oncogene 1, transcription factor)
- EYA4 (EYA transcriptional coactivator and phosphatase 4)
- FAM110B (family with sequence similarity 110 member B)
- FAM168B (family with sequence similarity 168 member B)
- FNIP1 (folliculin interacting protein 1)
- FOXP2 (forkhead box P2)
- GATA4 (GATA binding protein 4)
- H2AFZ
- H3-3B (H3.3 histone B)
- HOXD10 (homeobox D10)
- HOXD3 (homeobox D3)
- INO80 (INO80 complex ATPase subunit)
- IRX5 (iroquois homeobox 5)
- KDM7A (lysine demethylase 7A)
- KIF5B (kinesin family member 5B)
- KLF7 (KLF transcription factor 7)
- LCOR
- LOC100020618 (stanniocalcin-1)
- LRCH2 (leucine rich repeats and calponin homology domain containing 2)
- LRRTM1 (leucine rich repeat transmembrane neuronal 1)
- MED13 (mediator complex subunit 13)
- MTF2 (metal response element binding transcription factor 2)
- MTX3 (metaxin 3)
- NRARP (NOTCH regulated ankyrin repeat protein)
- NRIP1 (nuclear receptor interacting protein 1)
- OSBPL1A (oxysterol binding protein like 1A)
- PACS2 (phosphofurin acidic cluster sorting protein 2)
- PPP6C (protein phosphatase 6 catalytic subunit)
- PTPN4 (protein tyrosine phosphatase non-receptor type 4)
- PTPRG (protein tyrosine phosphatase receptor type G)
- QKI (QKI, KH domain containing RNA binding)
- RAB5C (RAB5C, member RAS oncogene family)
- REEP1 (receptor accessory protein 1)
- RIMS1 (regulating synaptic membrane exocytosis 1)
- SCN4A
- SHISA6 (shisa family member 6)
- SIX1 (SIX homeobox 1)
- SOX6 (SRY-box transcription factor 6)
- TESK2 (testis associated actin remodelling kinase 2)
- TSPAN12 (tetraspanin 12)
- VAV3 (vav guanine nucleotide exchange factor 3)
- ZSWIM6 (zinc finger SWIM-type containing 6)

Score weaker than -0.2, or not scored (105):
- ELAVL4 (ELAV like RNA binding protein 4)
- SLC41A1 (solute carrier family 41 member 1)
- NAV2 (neuron navigator 2)
- SRCIN1 (SRC kinase signaling inhibitor 1)
- LOC100021905 (transducin-like enhancer protein 4)
- RAB3C (RAB3C, member RAS oncogene family)
- CELF2 (CUGBP Elav-like family member 2)
- C6orf120
- STXBP6 (syntaxin binding protein 6)
- MMP16 (matrix metallopeptidase 16)
- BAZ2B (bromodomain adjacent to zinc finger domain 2B)
- AHCYL1 (adenosylhomocysteinase like 1)
- HNRNPA2B1 (heterogeneous nuclear ribonucleoprotein A2/B1)
- APC (APC regulator of Wnt signaling pathway)
- SOS2 (SOS Ras/Rho guanine nucleotide exchange factor 2)
- SLC24A2 (solute carrier family 24 member 2)
- CLYBL (citramalyl-CoA lyase)
- CDK14 (cyclin dependent kinase 14)
- MACROH2A1 (macroH2A.1 histone)
- RNF145 (ring finger protein 145)
- LRP6 (LDL receptor related protein 6)
- AGO3 (argonaute RISC catalytic component 3)
- E2F3 (E2F transcription factor 3)
- RNF115 (ring finger protein 115)
- CDC6
- ATG7 (autophagy related 7)
- HOOK3 (hook microtubule tethering protein 3)
- TRIM67 (tripartite motif containing 67)
- PURB (purine rich element binding protein B)
- SP3 (Sp3 transcription factor)
- EEA1 (early endosome antigen 1)
- ZEB2 (zinc finger E-box binding homeobox 2)
- SATB1 (SATB homeobox 1)
- JAM3 (junctional adhesion molecule 3)
- RNF152 (ring finger protein 152)
- HP1BP3 (heterochromatin protein 1 binding protein 3)
- PTBP2 (polypyrimidine tract binding protein 2)
- RAB11A (RAB11A, member RAS oncogene family)
- ELAVL2 (ELAV like RNA binding protein 2)
- SH3GLB1 (SH3 domain containing GRB2 like, endophilin B1)
- POGZ (pogo transposable element derived with ZNF domain)
- ARGLU1 (arginine and glutamate rich 1)
- THRA (thyroid hormone receptor alpha)
- ARID2 (AT-rich interaction domain 2)
- SOX5 (SRY-box transcription factor 5)
- KCTD16 (potassium channel tetramerization domain containing 16)
- FNDC3A (fibronectin type III domain containing 3A)
- EML4 (EMAP like 4)
- KCNN3 (potassium calcium-activated channel subfamily N member 3)
- VCPIP1 (valosin containing protein interacting protein 1)
- FZD4 (frizzled class receptor 4)
- EPHA5 (EPH receptor A5)
- HOXD9 (homeobox D9)
- BHLHE41 (basic helix-loop-helix family member e41)
- RFX7 (regulatory factor X7)
- SOX4 (SRY-box transcription factor 4)
- CDH2 (cadherin 2)
- EPHA3 (EPH receptor A3)
- PCDH7 (protocadherin 7)
- SLC45A4 (solute carrier family 45 member 4)
- SH3BP5 (SH3 domain binding protein 5)
- DDX3Y
- PIP5K1C (phosphatidylinositol-4-phosphate 5-kinase type 1 gamma)
- MEIS1 (Meis homeobox 1)
- MYH10 (myosin heavy chain 10)
- LRRC8A (leucine rich repeat containing 8 VRAC subunit A)
- HIC2 (HIC ZBTB transcriptional repressor 2)
- EMC7 (ER membrane protein complex subunit 7)
- MAPK6 (mitogen-activated protein kinase 6)
- MAP3K2 (mitogen-activated protein kinase kinase kinase 2)
- TCF12 (transcription factor 12)
- USP47 (ubiquitin specific peptidase 47)
- RNF114 (ring finger protein 114)
- GPBP1 (GC-rich promoter binding protein 1)
- PPP3CB (protein phosphatase 3 catalytic subunit beta)
- NLK (nemo like kinase)
- GPT2 (glutamic--pyruvic transaminase 2)
- UBE2V2 (ubiquitin conjugating enzyme E2 V2)
- RBMS3 (RNA binding motif single stranded interacting protein 3)
- ANKS1B (ankyrin repeat and sterile alpha motif domain containing 1B)
- FBXO42 (F-box protein 42)
- PDCD4 (programmed cell death 4)
- KPNA3 (karyopherin subunit alpha 3)
- NOVA1 (NOVA alternative splicing regulator 1)
- CCDC71L (coiled-coil domain containing 71 like)
- CDH4 (cadherin 4)
- TSHZ2 (teashirt zinc finger homeobox 2)
- UBN2 (ubinuclein 2)
- RYBP (RING1 and YY1 binding protein)
- BCL11B (BCL11 transcription factor B)
- IL1RAPL1 (interleukin 1 receptor accessory protein like 1)
- PDE10A (phosphodiesterase 10A)
- DDX3X (DEAD-box helicase 3 X-linked)
- ANKRD40 (ankyrin repeat domain 40)
- SP9 (Sp9 transcription factor)
- INSIG1 (insulin induced gene 1)
- FEM1C (fem-1 homolog C)
- CNTNAP5 (contactin associated protein family member 5)
- ATRN (attractin)
- GLYR1 (glyoxylate reductase 1 homolog)
- EFNB1 (ephrin B1)
- BTG1 (BTG anti-proliferation factor 1)
- FAT1 (FAT atypical cadherin 1)
- RANBP9 (RAN binding protein 9)
- CREBZF (CREB/ATF bZIP transcription factor)

microRNA family: miR-208-3p (seed UAAGACG)
Members: mdo-miR-208a AUAAGACGAGCAAAAAGCUCGU; mdo-miR-208b-3p AUAAGACGAACAAAAGGUUUGU
